Homologous recombination - Campylobacter porcelli
KEGG pathway camy03440
Organism: Campylobacter porcelli (Prokaryotes > Bacteria > Campylobacterota > Campylobacter)
Projected from a reference pathway through KEGG orthologs, so not all of it need apply to this organism.
Class: Genetic Information Processing > Replication and repair

Genes
- pnp (CSUIS_0687): polyribonucleotide nucleotidyltransferase [K00962; EC 2.7.7.8]
- ruvC (CSUIS_1666): crossover junction endodeoxyribonuclease RuvC [K01159; EC 3.1.21.10]
- dnaB (CSUIS_1090): replicative DNA helicase [K02314; EC 5.6.2.3]
- dnaG (CSUIS_1530): DNA primase [K02316; EC 2.7.7.101]
- dnaE (CSUIS_0089): DNA polymerase III subunit alpha [K02337; EC 2.7.7.7]
- dnaN (CSUIS_0002): DNA polymerase III subunit beta [K02338; EC 2.7.7.7]
- holA (CSUIS_0773): DNA polymerase III subunit delta [K02340; EC 2.7.7.7]
- holB (CSUIS_0926): DNA polymerase III subunit delta' [K02341; EC 2.7.7.7]
- dnaQ (CSUIS_0907): DNA polymerase III subunit epsilon [K02342; EC 2.7.7.7]
- dnaX (CSUIS_0251): DNA polymerase III subunit gamma/tau [K02343; EC 2.7.7.7]
- ssb (CSUIS_0771): single-strand DNA-binding protein [K03111]
- CSUIS_1027: DNA repair protein SbcC/Rad50 [K03546]
- ruvA (CSUIS_0718): holliday junction DNA helicase RuvA [K03550]
- ruvB (CSUIS_0571): holliday junction DNA helicase RuvB [K03551; EC 5.6.2.4]
- recA (CSUIS_0104): recombination protein RecA [K03553]
- recN (CSUIS_1142): DNA repair protein RecN (Recombination protein N) [K03631]
- recG (CSUIS_0333): ATP-dependent DNA helicase RecG [K03655; EC 5.6.2.4]
- priA (CSUIS_0279): primosomal protein N' (replication factor Y) (superfamily II helicase) [K04066; EC 5.6.2.4]
- recR (CSUIS_0766): recombination protein RecR [K06187]
- recJ (CSUIS_1486): single-stranded-DNA-specific exonuclease [K07462; EC 3.1.-.-]
- CSUIS_0623: ATP-dependent DNA helicase PIF1 [K15255; EC 5.6.2.3]
- addB (CSUIS_0418): ATP-dependent helicase/nuclease subunit B [K16899; EC 5.6.2.4, 3.1.-.-]
